Pathway: Folate transport and metabolism - Ilyobacter polytropus
KEGG pathway ipo04981
Organism: Ilyobacter polytropus (Prokaryotes > Bacteria > Fusobacteriota > Ilyobacter)
Projected from a reference pathway through KEGG orthologs, so not all of it need apply to this organism.
Class: Organismal Systems > Digestive system

[Genes]
- Ilyop_2595: 5-formyltetrahydrofolate cyclo-ligase [K01934; EC 6.3.3.2]
- Ilyop_0482: dihydrofolate reductase [K00287; EC 1.5.1.3]
- Ilyop_0440: serine hydroxymethyltransferase [K00600; EC 2.1.2.1]
- Ilyop_2427: methionine synthase (B12-dependent) [K00548; EC 2.1.1.13]
